L-lysine biosynthesis via DAP pathway in Metschnikowia pulcherrima

Class: Amino-acid biosynthesis. Proteins placed by automatic annotation (unreviewed entries).

Sub-pathway: (S)-tetrahydrodipicolinate from L-aspartate
Step 2 of 4: aspartate-semialdehyde dehydrogenase (EC 1.2.1.11). Genes: HF325_005630 (A0A8H7GNW7)
  L-aspartate 4-semialdehyde + phosphate + NADP(+) = 4-phospho-L-aspartate + NADPH + H(+) [RHEA:24284]
